Fatty acid beta-oxidation in Vibrio sinensis

Class: Lipid metabolism. Proteins placed by automatic annotation (unreviewed entries).

Member: enoyl-CoA hydratase (EC 4.2.1.17); 3-hydroxyacyl-CoA dehydrogenase (EC 1.1.1.35); 3-hydroxybutyryl-CoA epimerase (EC 5.1.2.3). Genes: fadJ (DZ860_06135, A0A3A6QR98)
  a (3S)-3-hydroxyacyl-CoA = a (2E)-enoyl-CoA + H2O [RHEA:16105]
  a (3S)-3-hydroxyacyl-CoA + NAD(+) = a 3-oxoacyl-CoA + NADH + H(+) [RHEA:22432]
  a 4-saturated-(3S)-3-hydroxyacyl-CoA = a (3E)-enoyl-CoA + H2O [RHEA:20724]
  (3S)-3-hydroxybutanoyl-CoA = (3R)-3-hydroxybutanoyl-CoA [RHEA:21760]
Member: enoyl-CoA hydratase (EC 4.2.1.17); 3-hydroxyacyl-CoA dehydrogenase (EC 1.1.1.35); 3-hydroxybutyryl-CoA epimerase (EC 5.1.2.3); Delta(3)-Delta(2)-enoyl-CoA isomerase (EC 5.3.3.8). Genes: fadB (DZ860_19425, A0A3A6Q9B5)
  a (3S)-3-hydroxyacyl-CoA = a (2E)-enoyl-CoA + H2O [RHEA:16105]
  a (3S)-3-hydroxyacyl-CoA + NAD(+) = a 3-oxoacyl-CoA + NADH + H(+) [RHEA:22432]
  a 4-saturated-(3S)-3-hydroxyacyl-CoA = a (3E)-enoyl-CoA + H2O [RHEA:20724]
  (3S)-3-hydroxybutanoyl-CoA = (3R)-3-hydroxybutanoyl-CoA [RHEA:21760]
  a (3E)-enoyl-CoA = a 4-saturated (2E)-enoyl-CoA [RHEA:45228]
  a (3Z)-enoyl-CoA = a 4-saturated (2E)-enoyl-CoA [RHEA:45900]
Member: long-chain-acyl-CoA dehydrogenase (EC 1.3.8.8); medium-chain acyl-CoA dehydrogenase (EC 1.3.8.7). Genes: DZ860_05045 (A0A3A6QM89), DZ860_10055 (A0A3A6QRN9)
  a long-chain 2,3-saturated fatty acyl-CoA + oxidized [electron-transfer flavoprotein] + H(+) = a long-chain (2E)-enoyl-CoA + reduced [electron-transfer flavoprotein] [RHEA:17721]
  a medium-chain 2,3-saturated fatty acyl-CoA + oxidized [electron-transfer flavoprotein] + H(+) = a medium-chain (2E)-enoyl-CoA + reduced [electron-transfer flavoprotein] [RHEA:14477]
Member: acetyl-CoA C-acyltransferase (EC 2.3.1.16). Genes: fadA (DZ860_19430, A0A3A6QEG3), fadI (DZ860_06140, A0A3A6QZ63)
  an acyl-CoA + acetyl-CoA = a 3-oxoacyl-CoA + CoA [RHEA:21564]
